Organism: Allium sativum
Source: MapMan bin assignment (PLAZA 5.0)

ER (ERQC) machinery (25):
Asa0G04939, Asa0G05837, Asa1G04388, Asa2G05030, Asa2G06733, Asa3G00160, Asa3G02158, Asa3G02165, Asa3G02547, Asa4G01222, Asa4G02342, Asa4G05346, Asa4G05347, Asa5G02512, Asa5G02519, Asa6G04057, Asa6G04955, Asa6G06496, Asa7G05122, Asa7G05727, Asa7G05970, Asa7G06465, Asa7G07001, Asa7G07377, Asa8G01557

Ribosome-associated chaperone activities (25):
Asa0G00849, Asa0G01824, Asa0G02346, Asa0G03577, Asa0G05151, Asa1G00034, Asa3G03622, Asa3G04146, Asa3G04341, Asa4G00077, Asa4G00492, Asa4G03098, Asa4G04628, Asa5G03310, Asa5G05028, Asa6G01630, Asa6G03624, Asa6G03649, Asa6G05201, Asa7G00410, Asa7G06228, Asa8G00369, Asa8G00370, Asa8G04926, Asa8G05461

Mitochondrial Hsp70 chaperone system (13):
Asa3G03946, Asa3G03084, Asa8G05064, Asa1G04618, Asa4G06004, Asa5G00936, Asa8G04080, Asa8G04927, Asa1G04897, Asa5G02949, Asa2G05363, Asa2G02499, Asa8G04079

Plastidial Hsp70 chaperone system (22):
Asa7G00019, Asa2G07363, Asa2G02156, Asa6G06084, Asa8G05578, Asa1G01713, Asa8G02761, Asa8G04946, Asa6G01061, Asa3G04312, Asa6G02399, Asa5G02194, Asa3G04311, Asa1G04317, Asa2G03186, Asa2G04124, Asa6G01368, Asa4G03060, Asa3G00007, Asa3G03417, Asa6G03733, Asa1G01714

Cytosolic Hsp70 chaperone system (35):
Asa0G03184 Asa0G05726 Asa0G05775 Asa1G01446 Asa1G03158 Asa2G01454 Asa3G00015 Asa3G01024 Asa3G01045 Asa3G03665 Asa4G02757 Asa4G04049 Asa4G05263 Asa5G01586 Asa5G02399 Asa5G02941 Asa5G05991 Asa6G00010 Asa6G00011 Asa6G00771 Asa6G01211 Asa6G02991 Asa6G03171 Asa6G04975 Asa6G05836
Asa7G00258 Asa7G01677 Asa7G01686 Asa7G02934 Asa7G04615 Asa7G05907 Asa7G05922 Asa7G06551 Asa8G04853 Asa8G05027

Hsp90 chaperone system (26):
Asa0G02381 Asa0G02422 Asa0G03552 Asa0G05781 Asa1G00096 Asa2G01415 Asa2G02339 Asa4G01463 Asa4G03335 Asa4G04971 Asa4G06010 Asa4G06377 Asa5G00437 Asa5G03685 Asa6G00396 Asa7G02489 Asa7G02685 Asa7G02917 Asa7G06869 Asa8G01673 Asa8G02668 Asa8G02670 Asa8G02672 Asa8G02673 Asa8G04124
Asa8G06002

Hsp60 chaperone system (17):
Asa5G05712, Asa8G01923, Asa7G05467, Asa2G02469, Asa1G03337, Asa4G00172, Asa2G06714, Asa3G01552, Asa8G01919, Asa4G02568, Asa7G03230, Asa4G05584, Asa2G01860, Asa2G01929, Asa7G07166, Asa7G02614, Asa2G01039

SmallHsp holdase chaperone activities (83):
Asa3G05114, Asa0G02116, Asa0G01442, Asa0G01213, Asa4G03225, Asa6G00869, Asa0G01441, Asa0G00602, Asa0G05708, Asa3G01354, Asa3G01343, Asa4G04294, Asa2G03812, Asa4G03797, Asa6G04489, Asa7G05180, Asa3G01358, Asa4G00429, Asa0G01291, Asa6G00885, Asa8G01375, Asa0G01177, Asa0G01440, Asa6G02065, Asa5G00110,
Asa4G04542, Asa6G00868, Asa3G01357, Asa8G03628, Asa5G00107, Asa4G06421, Asa3G05026, Asa3G05113, Asa0G01443, Asa4G04549, Asa4G04555, Asa4G04545, Asa4G03801, Asa0G02746, Asa4G04540, Asa0G02962, Asa6G05100, Asa0G01214, Asa4G04292, Asa5G03265, Asa4G05412, Asa7G05384, Asa3G05030, Asa0G05281, Asa3G01355,
Asa4G04541, Asa3G02930, Asa4G04550, Asa3G05028, Asa6G04532, Asa0G04879, Asa5G00687, Asa0G04883, Asa1G03670, Asa6G05102, Asa5G00109, Asa2G07089, Asa0G01290, Asa6G04534, Asa6G05101, Asa3G05032, Asa8G03632, Asa8G03635, Asa0G00606, Asa4G04543, Asa0G00605, Asa5G03264, Asa5G02124, Asa4G04310, Asa3G05031,
Asa4G04295, Asa6G02013, Asa0G00144, Asa6G05713, Asa6G05099, Asa5G03263, Asa0G04881, Asa8G03629

MapMan bin: Protein homeostasis > protein quality control
Identifier: 19.1
Parent bin: Protein homeostasis
Child terms with annotated genes: Protein homeostasis > protein quality control > ER Quality Control (ERQC) machinery (25); Protein homeostasis > protein quality control > ribosome-associated chaperone activities (25); Protein homeostasis > protein quality control > mitochondrial Hsp70 chaperone system (13); Protein homeostasis > protein quality control > plastidial Hsp70 chaperone system (22); Protein homeostasis > protein quality control > cytosolic  Hsp70 chaperone system (35); Protein homeostasis > protein quality control > Hsp90 chaperone system (26); Protein homeostasis > protein quality control > Hsp60 chaperone system (17); Protein homeostasis > protein quality control > smallHsp holdase chaperone activities (83)
